LPS lipid A biosynthesis in Tritonibacter aquimaris

Class: Bacterial outer membrane biogenesis. Proteins placed by automatic annotation (unreviewed entries).

Member: glucosamine-1-phosphate N-acetyltransferase (EC 2.3.1.157); UDP-N-acetylglucosamine diphosphorylase (EC 2.7.7.23). Genes: glmU (GG681_00355, A0A844ASS9)
  alpha-D-glucosamine 1-phosphate + acetyl-CoA = N-acetyl-alpha-D-glucosamine 1-phosphate + CoA + H(+) [RHEA:13725]
  N-acetyl-alpha-D-glucosamine 1-phosphate + UTP + H(+) = UDP-N-acetyl-alpha-D-glucosamine + diphosphate [RHEA:13509]
